Pentose phosphate pathway in Helicobacter cetorum MIT 99-5656

Class: Carbohydrate degradation. Proteins placed by automatic annotation (unreviewed entries).

Sub-pathway: D-glyceraldehyde 3-phosphate and beta-D-fructose 6-phosphate from D-ribose 5-phosphate and D-xylulose 5-phosphate (non-oxidative stage)
Step 2 of 3: transaldolase (EC 2.2.1.2). Genes: tal (HCD_04415, I0ESH8)
  D-sedoheptulose 7-phosphate + D-glyceraldehyde 3-phosphate = D-erythrose 4-phosphate + beta-D-fructose 6-phosphate [RHEA:17053]

Sub-pathway: D-ribulose 5-phosphate from D-glucose 6-phosphate (oxidative stage)
Step 1 of 3: glucose-6-phosphate dehydrogenase (NADP(+)) (EC 1.1.1.49); glucose-6-phosphate dehydrogenase [NAD(P)(+)] (EC 1.1.1.363). Genes: zwf (HCD_08450, I0EUQ3)
  D-glucose 6-phosphate + NADP(+) = 6-phospho-D-glucono-1,5-lactone + NADPH + H(+) [RHEA:15841]
Step 2 of 3: 6-phosphogluconolactonase (EC 3.1.1.31). Genes: pgl (HCD_08455, I0EUQ4)
  6-phospho-D-glucono-1,5-lactone + H2O = 6-phospho-D-gluconate + H(+) [RHEA:12556]
